8030 (GEMsforTrophicLevels): Drug metabolism (part 3 of 4)
Organism: Salmo salar
527 reactions and 117 genes.

256. beta-glucuronidase of cerivastatin-M1-glucuronide to M1 form, EC 3.2.1.31
   H2O + cerivastatin-M1-glucuronide → glucuronate + cerivastatin-M1  (endoplasmic reticulum)
   Genes: gusb or LOC106567395
   Evidence: PMID 9172950, 11950779, 15801541

257. spontaneous conversion of glucuronide to cerivastatin-M22 in hepatocytes
   SAM + cerivastatin-M1-glucuronide → glucuronate + H+ + SAH + cerivastatin-M22  (endoplasmic reticulum)
   Evidence: PMID 9172950, 11950779, 15801541

258. CRVSM22itr
   cerivastatin-M22 [endoplasmic reticulum] ⇌ cerivastatin-M22 [cytosol]

259. de-lactonization of cerivastatin-M22 to cerivastatin-M1 in hepatocytes
   H+ + H2O + SAH + cerivastatin-M22 → SAM + cerivastatin-M1  (cytosol)
   Evidence: PMID 9172950, 11950779, 15801541

260. exit of cerivastatin-M1 into hepatic vein
   cerivastatin-M1 [cytosol] ⇌ cerivastatin-M1 [extracellular]
   Evidence: PMID 10976657

261. uptake of cyclosporine by the enterocytes
   cyclosporine [extracellular] ⇌ cyclosporine [cytosol]
   Evidence: PMID 1540489

262. demethylation of cyclosporine to AM4N in hepatocytes
   H+ + SAH + cyclosporine → SAM + AM4N (cyclosporine)  (cytosol)
   Evidence: PMID 8361996, 2568911, 10503812

263. efflux of AM4N-cyclosporine into bile
   ATP [cytosol] + H2O [cytosol] + AM4N (cyclosporine) [cytosol] → ADP [cytosol] + H+ [cytosol] + Pi [cytosol] + AM4N (cyclosporine) [extracellular]
   Evidence: PMID 8361996, 8595701, 3276417, 1788988

264. efflux of AM4N (cyclosporine) into portal blood
   AM4N (cyclosporine) [cytosol] ⇌ AM4N (cyclosporine) [extracellular]
   Evidence: PMID 8849485, 1389941, 8361996, 8595701

265. AM4NCSitr
   AM4N (cyclosporine) [cytosol] ⇌ AM4N (cyclosporine) [endoplasmic reticulum]

266. oxidation of AM4N to AM4N9 in hepatocytes
   H+ + NADPH + O2 + AM4N (cyclosporine) → H2O + NADP+ + AM4N9 (cyclosporine)  (endoplasmic reticulum)
   Evidence: PMID 8361996, 2568911, 10503812

267. AM4N9CSitr
   AM4N9 (cyclosporine) [endoplasmic reticulum] ⇌ AM4N9 (cyclosporine) [cytosol]

268. efflux of AM4N9-cyclosporine into hepatic vein
   AM4N9 (cyclosporine) [cytosol] ⇌ AM4N9 (cyclosporine) [extracellular]
   Evidence: PMID 8361996, 8595701, 3276417, 1788988

269. efflux of AM4N9-cyclosporine into bile
   ATP [cytosol] + H2O [cytosol] + AM4N9 (cyclosporine) [cytosol] → ADP [cytosol] + H+ [cytosol] + Pi [cytosol] + AM4N9 (cyclosporine) [extracellular]
   Evidence: PMID 8361996, 8595701, 3276417, 1788988

270. conjugation of cyclosporine with sulphate for excretion in hepatocytes
   PAPS + cyclosporine → H+ + PAP + cyclosporine-sulphate  (cytosol)
   Evidence: PMID 8361996

271. efflux of cyclosporine-sulphate into bile
   ATP [cytosol] + H2O [cytosol] + cyclosporine-sulphate [cytosol] → ADP [cytosol] + H+ [cytosol] + Pi [cytosol] + cyclosporine-sulphate [extracellular]
   Evidence: PMID 8361996, 8595701, 3276417, 1788988

272. efflux of cyclosporine-sulphate into hepatic vein
   cyclosporine-sulphate [cytosol] ⇌ cyclosporine-sulphate [extracellular]
   Evidence: PMID 8361996, 8595701, 3276417, 1788988

273. CSAitr
   cyclosporine [cytosol] ⇌ cyclosporine [endoplasmic reticulum]

274. oxidation of cyclosporine to AM1c in hepatocytes
   H+ + NADPH + O2 + cyclosporine → H2O + NADP+ + AM1c (cyclosporine)  (endoplasmic reticulum)
   Evidence: PMID 8361996, 2568911, 10503812

275. oxidation of AM1c to AM1Ac in hepatocytes (alternative mechanism)
   O2 + AM1c (cyclosporine) → H+ + H2O + AM1Ac (cyclosporine)  (endoplasmic reticulum)
   Evidence: PMID 8595701, 8361996

276. AM1ACCSitr
   AM1Ac (cyclosporine) [cytosol] ⇌ AM1Ac (cyclosporine) [endoplasmic reticulum]

277. oxidation of AM1c to AM1c9 in hepatocytes (alternative mechanism)
   H+ + NADPH + O2 + AM1c (cyclosporine) → H2O + NADP+ + AM1c9 (cyclosporine)  (endoplasmic reticulum)
   Evidence: PMID 8595701, 8361996

278. AM1C9CSitr
   AM1c9 (cyclosporine) [endoplasmic reticulum] ⇌ AM1c9 (cyclosporine) [cytosol]

279. demethylation of AM1c9 to AM1c4N9 in hepatocytes (alternative mechanism)
   H+ + SAH + AM1c9 (cyclosporine) → SAM + AM1c4N9 (cyclosporine)  (cytosol)
   Evidence: PMID 8595701, 8361996

280. efflux of AM1c4N9-cyclosporine into bile
   ATP [cytosol] + H2O [cytosol] + AM1c4N9 (cyclosporine) [cytosol] → ADP [cytosol] + H+ [cytosol] + Pi [cytosol] + AM1c4N9 (cyclosporine) [extracellular]
   Evidence: PMID 1788988, 8361996, 8595701, 3276417

281. efflux of AM1c9-cyclosporine into bile
   ATP [cytosol] + H2O [cytosol] + AM1c9 (cyclosporine) [cytosol] → ADP [cytosol] + H+ [cytosol] + Pi [cytosol] + AM1c9 (cyclosporine) [extracellular]
   Evidence: PMID 8361996, 8595701, 3276417, 1788988

282. efflux of AM1c9-cyclosporine into hepatic vein
   AM1c9 (cyclosporine) [cytosol] ⇌ AM1c9 (cyclosporine) [extracellular]
   Evidence: PMID 8361996, 8595701, 3276417, 1788988

283. glucuronidation of AM1c in hepatocytes
   UDP-glucuronate + AM1c (cyclosporine) → H+ + UDP + AM1c-glucuronide (cyclosporine)  (endoplasmic reticulum)
   Evidence: PMID 8361996

284. AM1CGLCitr
   AM1c-glucuronide (cyclosporine) [cytosol] ⇌ AM1c-glucuronide (cyclosporine) [endoplasmic reticulum]

285. AM1CCSitr
   AM1c (cyclosporine) [endoplasmic reticulum] ⇌ AM1c (cyclosporine) [cytosol]

286. efflux of AM1c-cyclosporine into bile
   ATP [cytosol] + H2O [cytosol] + AM1c (cyclosporine) [cytosol] → ADP [cytosol] + H+ [cytosol] + Pi [cytosol] + AM1c (cyclosporine) [extracellular]
   Evidence: PMID 8361996, 8595701, 3276417, 1788988

287. efflux of AM1c-cyclosporine into hepatic vein
   AM1c (cyclosporine) [cytosol] ⇌ AM1c (cyclosporine) [extracellular]
   Evidence: PMID 8361996, 8595701, 3276417, 1788988

288. oxidation of cyclosporine to AM1 in hepatocytes, EC 1.14.13.-, 1.14.14.1
   H+ + NADPH + O2 + cyclosporine → H2O + NADP+ + AM1 (cyclosporine)  (endoplasmic reticulum)
   Genes: ENSSSAG00000000247 or LOC106593341 or ENSSSAG00000003521 or ENSSSAG00000003527 or ENSSSAG00000003554 or ENSSSAG00000003565 or LOC106593876 or ENSSSAG00000009434 or ENSSSAG00000009907 or LOC106594163 or ENSSSAG00000054672 or ENSSSAG00000054679 or LOC106568073
   Evidence: PMID 8361996, 2568911, 10503812

289. alternative pathway for formation of AM19 from AM1 in hepatocytes, EC 1.14.13.-, 1.14.14.1
   H+ + NADPH + O2 + AM1 (cyclosporine) → H2O + NADP+ + AM19 (cyclosporine)  (endoplasmic reticulum)
   Genes: ENSSSAG00000000247 or LOC106593341 or ENSSSAG00000003521 or ENSSSAG00000003527 or ENSSSAG00000003554 or ENSSSAG00000003565 or LOC106593876 or ENSSSAG00000009434 or ENSSSAG00000009907 or LOC106594163 or ENSSSAG00000054672 or ENSSSAG00000054679 or LOC106568073
   Evidence: PMID 8595701

290. AM19CSitr
   AM19 (cyclosporine) [endoplasmic reticulum] ⇌ AM19 (cyclosporine) [cytosol]

291. efflux of AM19-cyclosporine into bile
   ATP [cytosol] + H2O [cytosol] + AM19 (cyclosporine) [cytosol] → ADP [cytosol] + H+ [cytosol] + Pi [cytosol] + AM19 (cyclosporine) [extracellular]
   Evidence: PMID 8361996, 8595701, 3276417, 1788988

292. efflux of AM19-cyclosporine into hepatic vein
   AM19 (cyclosporine) [cytosol] ⇌ AM19 (cyclosporine) [extracellular]
   Evidence: PMID 8361996, 8595701, 3276417, 1788988

293. AM1CSAitr
   AM1 (cyclosporine) [endoplasmic reticulum] ⇌ AM1 (cyclosporine) [cytosol]

294. formation of AM1AL-cyclosporine in hepatocytes
   NADP+ + AM1 (cyclosporine) → H+ + NADPH + AM1AL (cyclosporine)  (cytosol)
   Evidence: PMID 8361996, 2568911, 10503812

295. efflux of AM1AL-cyclosporine into bile
   ATP [cytosol] + H2O [cytosol] + AM1AL (cyclosporine) [cytosol] → ADP [cytosol] + H+ [cytosol] + Pi [cytosol] + AM1AL (cyclosporine) [extracellular]
   Evidence: PMID 1788988, 8361996, 8595701, 3276417

296. efflux of AM1AL (cyclosporine) into portal blood
   AM1AL (cyclosporine) [cytosol] ⇌ AM1AL (cyclosporine) [extracellular]
   Evidence: PMID 8849485, 1389941, 8361996, 8595701

297. AM1ALCSitr
   AM1AL (cyclosporine) [cytosol] ⇌ AM1AL (cyclosporine) [endoplasmic reticulum]

298. formation of AM1A-cyclosporine in hepatocytes
   NADPH + O2 + AM1AL (cyclosporine) → H2O + NADP+ + AM1A (cyclosporine)  (endoplasmic reticulum)
   Evidence: PMID 8361996, 2568911, 10503812

299. AM1ACSitr
   AM1A (cyclosporine) [endoplasmic reticulum] ⇌ AM1A (cyclosporine) [cytosol]

300. demethylation of AM1A to AM1A4N in hepatocytes
   H+ + SAH + AM1A (cyclosporine) → SAM + AM1A4N (cyclosporine)  (cytosol)
   Evidence: PMID 8361996, 2568911, 10503812

301. efflux of AM1A4N-cyclosporine into bile
   ATP [cytosol] + H2O [cytosol] + AM1A4N (cyclosporine) [cytosol] → ADP [cytosol] + H+ [cytosol] + Pi [cytosol] + AM1A4N (cyclosporine) [extracellular]
   Evidence: PMID 1788988, 8361996, 8595701, 3276417

302. efflux of AM1A-cyclosporine into bile
   ATP [cytosol] + H2O [cytosol] + AM1A (cyclosporine) [cytosol] → ADP [cytosol] + H+ [cytosol] + Pi [cytosol] + AM1A (cyclosporine) [extracellular]
   Evidence: PMID 8361996, 8595701, 3276417, 1788988

303. efflux of AM1A (cyclosporine) into portal blood
   AM1A (cyclosporine) [cytosol] ⇌ AM1A (cyclosporine) [extracellular]
   Evidence: PMID 8849485, 1389941, 8361996, 8595701

304. efflux of AM1 (cyclosporine) into portal blood
   AM1 (cyclosporine) [cytosol] ⇌ AM1 (cyclosporine) [extracellular]
   Evidence: PMID 8849485, 1389941, 8361996, 8595701

305. efflux of AM1-cyclosporine into bile
   ATP [cytosol] + H2O [cytosol] + AM1 (cyclosporine) [cytosol] → ADP [cytosol] + H+ [cytosol] + Pi [cytosol] + AM1 (cyclosporine) [extracellular]
   Evidence: PMID 8361996, 8595701, 3276417, 1788988

306. oxidation of cyclosporine to AM9 in hepatocytes, EC 1.14.13.-, 1.14.14.1
   H+ + NADPH + O2 + cyclosporine → H2O + NADP+ + AM9 (cyclosporine)  (endoplasmic reticulum)
   Genes: ENSSSAG00000000247 or LOC106593341 or ENSSSAG00000003521 or ENSSSAG00000003527 or ENSSSAG00000003554 or ENSSSAG00000003565 or LOC106593876 or ENSSSAG00000009434 or ENSSSAG00000009907 or LOC106594163 or ENSSSAG00000054672 or ENSSSAG00000054679 or LOC106568073
   Evidence: PMID 8361996, 2568911, 10503812

307. oxidation of AM9 to AM19 (cyclosporine) in hepatocytes
   H+ + NADPH + O2 + AM9 (cyclosporine) → H2O + NADP+ + AM19 (cyclosporine)  (endoplasmic reticulum)
   Evidence: PMID 8361996, 2568911, 10503812

308. AM9CSAitr
   AM9 (cyclosporine) [endoplasmic reticulum] ⇌ AM9 (cyclosporine) [cytosol]

309. demethylation of AM9 to AM4N9 in hepatocytes
   H+ + SAH + AM9 (cyclosporine) → SAM + AM4N9 (cyclosporine)  (cytosol)
   Evidence: PMID 8361996, 2568911, 10503812

310. efflux of AM9-cyclosporine into bile
   ATP [cytosol] + H2O [cytosol] + AM9 (cyclosporine) [cytosol] → ADP [cytosol] + H+ [cytosol] + Pi [cytosol] + AM9 (cyclosporine) [extracellular]
   Evidence: PMID 8361996, 8595701, 3276417, 1788988

311. efflux of AM9 (cyclosporine) into portal blood
   AM9 (cyclosporine) [cytosol] ⇌ AM9 (cyclosporine) [extracellular]
   Evidence: PMID 8849485, 1389941, 8361996, 8595701

312. de-lactonization of cerivastatin-M31 to cerivastatin-M23 in hepatocytes
   H+ + H2O + SAH + cerivastatin-M31 → SAM + cerivastatin-M23  (cytosol)
   Evidence: PMID 9172950, 11950779, 15801541

313. exit of cerivastatin-M23 into hepatic vein
   cerivastatin-M23 [cytosol] ⇌ cerivastatin-M23 [extracellular]
   Evidence: PMID 10976657

314. exit of deoxy-fluvastatin-dinor into hepatic vein for excretion in urine
   deoxy-fluvastatin-dinor [cytosol] ⇌ deoxy-fluvastatin-dinor [extracellular]
   Evidence: PMID 8104114, 11368292

315. efflux of N-desisopropyl-fluvastatin into bile for excretion into faeces
   ATP [cytosol] + H2O [cytosol] + N-desisopropyl-fluvastatin [cytosol] → ADP [cytosol] + H+ [cytosol] + Pi [cytosol] + N-desisopropyl-fluvastatin [extracellular]
   Evidence: PMID 16046661, 16026004, 11368292

316. efflux of 31-O-Desmethyl,19-Hydroxy,37, 39-Epoxy-tacrolimus into bile
   ATP [cytosol] + H2O [cytosol] + 31-O-Desmethyl,19-Hydroxy,37, 39-Epoxy-tacrolimus [cytosol] → ADP [cytosol] + H+ [cytosol] + Pi [cytosol] + 31-O-Desmethyl,19-Hydroxy,37, 39-Epoxy-tacrolimus [extracellular]
   Evidence: PMID 10348790, 17965516, 12190331, 7534100

317. exit of 31-O-Desmethyl,19-Hydroxy,37, 39-Epoxy-tacrolimus into hepatic vein
   31-O-Desmethyl,19-Hydroxy,37, 39-Epoxy-tacrolimus [cytosol] → 31-O-Desmethyl,19-Hydroxy,37, 39-Epoxy-tacrolimus [extracellular]
   Evidence: PMID 10348790, 17965516, 12190331, 7534100

318. exit of des-isopropyl-dihydro-fluvastatin-tetranor-glucuronide into hepatic vein for excretion in urine
   des-isopropyl-dihydro-fluvastatin-tetranor-glucuronide [cytosol] ⇌ des-isopropyl-dihydro-fluvastatin-tetranor-glucuronide [extracellular]
   Evidence: PMID 8104114, 11368292

319. exit of des-isopropyl-dihydro-fluvastatin-tetranor into hepatic vein for excretion in urine
   des-isopropyl-dihydro-fluvastatin-tetranor [cytosol] ⇌ des-isopropyl-dihydro-fluvastatin-tetranor [extracellular]
   Evidence: PMID 8104114, 11368292

320. efflux of glucuronide-conjugate of 3-methoxy-acetaminophen into hepatic vein
   ATP [cytosol] + H2O [cytosol] + glucuronide-conjugate of 3-methoxy-acetaminophen [cytosol] → ADP [cytosol] + H+ [cytosol] + Pi [cytosol] + glucuronide-conjugate of 3-methoxy-acetaminophen [extracellular]
   Evidence: PMID 1026559, 11215692

321. efflux of glucuronide-thiomethyl-acetaminophen conjugate into hepatic vein
   ATP [cytosol] + H2O [cytosol] + glucuronide-thiomethyl-acetaminophen conjugate [cytosol] → ADP [cytosol] + H+ [cytosol] + Pi [cytosol] + glucuronide-thiomethyl-acetaminophen conjugate [extracellular]
   Evidence: PMID 1026559, 11215692

322. uptake of ibuprofen-R into hepatocytes
   urate [cytosol] + ibuprofen-R [extracellular] ⇌ urate [extracellular] + ibuprofen-R [cytosol]
   Evidence: PMID 9918568, 21389119, 10462545, 18309312, 12883891

323. thioesterification of ibuprofen_R in hepatocytes, EC 6.2.1.3
   ATP + CoA + ibuprofen-R → AMP + PPi + ibuprofen-CoA-R form  (cytosol)
   Genes: acsl1a or LOC106610003 or LOC106612015
   Evidence: PMID 10725307, 1859831, 8381432, 18988084

324. chiral conversion of R to S form of iburpofen in hepatocytes, EC 5.1.99.4
   ibuprofen-CoA-R form ⇌ ibuprofen-CoA-S form  (cytosol)
   Genes: ENSSSAG00000072539
   Evidence: PMID 8381432, 19949916

325. hydrolysis of ibuprofen-CoA in hepatocytes, EC 3.1.2.2, 3.1.2.27, 3.1.2.-
   H2O + ibuprofen-CoA-S form → CoA + H+ + ibuprofen-S  (cytosol)
   Genes: ENSSSAG00000005380 or LOC106607018 or acot11b or ENSSSAG00000054447 or ENSSSAG00000056105 or ENSSSAG00000058508 or acot8 or ENSSSAG00000068509
   Evidence: PMID 9299485

326. biliary excretion of ibuprofen from hepatocytes
   ATP [cytosol] + H2O [cytosol] + ibuprofen-S [cytosol] → ADP [cytosol] + H+ [cytosol] + Pi [cytosol] + ibuprofen-S [extracellular]
   Evidence: PMID 20032540

327. uptake of ibuprofen-S into hepatocytes
   urate [cytosol] + ibuprofen-S [extracellular] ⇌ urate [extracellular] + ibuprofen-S [cytosol]
   Evidence: PMID 9918568, 21389119, 10462545, 18309312, 12883891

328. passive diffusion of ibuprofen_S
   ibuprofen-S [extracellular] ⇌ ibuprofen-S [cytosol]
   Evidence: PMID 20726987

329. IBUP Sitr
   ibuprofen-S [cytosol] ⇌ ibuprofen-S [endoplasmic reticulum]

330. glucuronidation of ibuprofen in hepatocytes, EC 2.4.1.17
   UDP-glucuronate + ibuprofen-S → UDP + ibuprofen acyl glucuronide  (endoplasmic reticulum)
   Genes: LOC106604038 or LOC106604039 or LOC106580020 or ENSSSAG00000006443 or ENSSSAG00000006447 or LOC106567100 or ENSSSAG00000044153 or ENSSSAG00000047004 or ENSSSAG00000050642 or ugt5g2 or ud2a2 or ugt5g1 or LOC106585413 or LOC106590122 or ENSSSAG00000070626 or ENSSSAG00000071436 or ENSSSAG00000071438
   Evidence: PMID 21862693, 11154740, 10836148, 20926620

331. IBUPGLUCitr
   ibuprofen acyl glucuronide [endoplasmic reticulum] ⇌ ibuprofen acyl glucuronide [cytosol]

332. uptake of ibuprofen acyl glucuronide into hepatocytes
   ibuprofen acyl glucuronide [extracellular] ⇌ ibuprofen acyl glucuronide [cytosol]

333. release of iboprofen acyl glucuronides into the portal blood
   ATP [cytosol] + H2O [cytosol] + ibuprofen acyl glucuronide [cytosol] → ADP [cytosol] + H+ [cytosol] + Pi [cytosol] + ibuprofen acyl glucuronide [extracellular]
   Evidence: PMID 19889793

334. oxidation of S-ibuprofen to 2-hydroxy-ibuprofen in heaptocytes, EC 1.14.13.-, 1.14.14.1
   H+ + NADPH + O2 + ibuprofen-S → H2O + NADP+ + 2-hydroxy-S-ibuprofen  (endoplasmic reticulum)
   Genes: ENSSSAG00000000247 or LOC106593341 or ENSSSAG00000003521 or ENSSSAG00000003527 or ENSSSAG00000003554 or ENSSSAG00000003565 or LOC106593876 or ENSSSAG00000009434 or ENSSSAG00000009907 or LOC106594163 or ENSSSAG00000054672 or ENSSSAG00000054679 or LOC106568073
   Evidence: PMID 9296349, 12296989, 18787056

335. glucuronidation of S-2-hydroxy ibuprofen, EC 2.4.1.17
   UDP-glucuronate + 2-hydroxy-S-ibuprofen → UDP + 2-hydroxy S-ibuprofen-glucuronide  (endoplasmic reticulum)
   Genes: LOC106604038 or LOC106604039 or LOC106580020 or ENSSSAG00000006443 or ENSSSAG00000006447 or LOC106567100 or ENSSSAG00000044153 or ENSSSAG00000047004 or ENSSSAG00000050642 or ugt5g2 or ud2a2 or ugt5g1 or LOC106585413 or LOC106590122 or ENSSSAG00000070626 or ENSSSAG00000071436 or ENSSSAG00000071438
   Evidence: PMID 9515184

336. 2HIBUPGLUC Sitr
   2-hydroxy S-ibuprofen-glucuronide [endoplasmic reticulum] ⇌ 2-hydroxy S-ibuprofen-glucuronide [cytosol]

337. release of 2-hydroxy S-ibuprofen-glucuronide into hepatic vein
   2-hydroxy S-ibuprofen-glucuronide [cytosol] ⇌ 2-hydroxy S-ibuprofen-glucuronide [extracellular]
   Evidence: PMID 9515184

338. 2HIBUP Sitr
   2-hydroxy-S-ibuprofen [endoplasmic reticulum] ⇌ 2-hydroxy-S-ibuprofen [cytosol]

339. release of S-2-hydroxy-ibuprofen into hepatic vein
   2-hydroxy-S-ibuprofen [cytosol] ⇌ 2-hydroxy-S-ibuprofen [extracellular]
   Evidence: PMID 9515184

340. oxidation of S-ibuprofen to 3-hydroxy-ibuprofen in heaptocytes, EC 1.14.13.-, 1.14.14.1
   H+ + NADPH + O2 + ibuprofen-S → H2O + NADP+ + 3-hydroxy S-ibuprofen  (endoplasmic reticulum)
   Genes: ENSSSAG00000000247 or LOC106593341 or ENSSSAG00000003521 or ENSSSAG00000003527 or ENSSSAG00000003554 or ENSSSAG00000003565 or LOC106593876 or ENSSSAG00000009434 or ENSSSAG00000009907 or LOC106594163 or ENSSSAG00000054672 or ENSSSAG00000054679 or LOC106568073
   Evidence: PMID 9296349, 18787056

341. glucuronidation of S-3-hydroxy ibuprofen, EC 2.4.1.17
   UDP-glucuronate + 3-hydroxy S-ibuprofen → UDP + 3-hydroxy S-ibuprofen-glucuronide  (endoplasmic reticulum)
   Genes: LOC106604038 or LOC106604039 or LOC106580020 or ENSSSAG00000006443 or ENSSSAG00000006447 or LOC106567100 or ENSSSAG00000044153 or ENSSSAG00000047004 or ENSSSAG00000050642 or ugt5g2 or ud2a2 or ugt5g1 or LOC106585413 or LOC106590122 or ENSSSAG00000070626 or ENSSSAG00000071436 or ENSSSAG00000071438
   Evidence: PMID 9515184

342. 3HIBUPGLUC Sitr
   3-hydroxy S-ibuprofen-glucuronide [endoplasmic reticulum] ⇌ 3-hydroxy S-ibuprofen-glucuronide [cytosol]

343. release of 3-hydroxy S-ibuprofen-glucuronide into hepatic vein
   3-hydroxy S-ibuprofen-glucuronide [cytosol] ⇌ 3-hydroxy S-ibuprofen-glucuronide [extracellular]
   Evidence: PMID 9515184

344. 3HIBUP Sitr
   3-hydroxy S-ibuprofen [endoplasmic reticulum] ⇌ 3-hydroxy S-ibuprofen [cytosol]

345. release of S-3-hydroxy-ibuprofen into hepatic vein
   3-hydroxy S-ibuprofen [cytosol] ⇌ 3-hydroxy S-ibuprofen [extracellular]
   Evidence: PMID 9515184

346. taurine conjugation of S-ibuprofen
   taurine + ibuprofen-CoA-S form → CoA + H+ + taurine conjugate of S-ibuprofen  (cytosol)

347. release of taurine conjugate of S-ibuprofen into hepatic vein
   taurine conjugate of S-ibuprofen [cytosol] ⇌ taurine conjugate of S-ibuprofen [extracellular]
   Evidence: PMID 9515184

348. passive diffusion of ibuprofen_R
   ibuprofen-R [extracellular] ⇌ ibuprofen-R [cytosol]
   Evidence: PMID 20726987

349. IBUP Ritr
   ibuprofen-R [cytosol] ⇌ ibuprofen-R [endoplasmic reticulum]

350. oxidation of R-ibuprofen to 2-hydroxy-ibuprofen in heaptocytes, EC 1.14.13.-, 1.14.14.1
   H+ + NADPH + O2 + ibuprofen-R → H2O + NADP+ + 2-hydroxy-R-ibuprofen  (endoplasmic reticulum)
   Genes: ENSSSAG00000000247 or LOC106593341 or ENSSSAG00000003521 or ENSSSAG00000003527 or ENSSSAG00000003554 or ENSSSAG00000003565 or LOC106593876 or ENSSSAG00000009434 or ENSSSAG00000009907 or LOC106594163 or ENSSSAG00000054672 or ENSSSAG00000054679 or LOC106568073
   Evidence: PMID 9296349, 18787056

351. 2HIBUP Ritr
   2-hydroxy-R-ibuprofen [endoplasmic reticulum] ⇌ 2-hydroxy-R-ibuprofen [cytosol]

352. release of R-2-hydroxy-ibuprofen into hepatic vein
   2-hydroxy-R-ibuprofen [cytosol] ⇌ 2-hydroxy-R-ibuprofen [extracellular]
   Evidence: PMID 9515184

353. oxidation of R-ibuprofen to 3-hydroxy-ibuprofen in heaptocytes, EC 1.14.13.-, 1.14.14.1
   H+ + NADPH + O2 + ibuprofen-R → H2O + NADP+ + 3-hydroxy R-ibuprofen  (endoplasmic reticulum)
   Genes: ENSSSAG00000000247 or LOC106593341 or ENSSSAG00000003521 or ENSSSAG00000003527 or ENSSSAG00000003554 or ENSSSAG00000003565 or LOC106593876 or ENSSSAG00000009434 or ENSSSAG00000009907 or LOC106594163 or ENSSSAG00000054672 or ENSSSAG00000054679 or LOC106568073
   Evidence: PMID 9296349, 18787056

354. 3HIBUP Ritr
   3-hydroxy R-ibuprofen [endoplasmic reticulum] ⇌ 3-hydroxy R-ibuprofen [cytosol]

355. release of R-3-hydroxy-ibuprofen into hepatic vein
   3-hydroxy R-ibuprofen [cytosol] ⇌ 3-hydroxy R-ibuprofen [extracellular]
   Evidence: PMID 9515184

356. efflux of Losartan-N1-glucuronide into hepatic vein
   Losartan-N1-glucuronide [cytosol] ⇌ Losartan-N1-glucuronide [extracellular]
   Evidence: PMID 9918907, 16029066, 9518174, 1352222

357. efflux of Losartan-M1 into hepatic vein
   Losartan-M1 [cytosol] ⇌ Losartan-M1 [extracellular]
   Evidence: PMID 9918907, 16029066, 9518174, 1352222

358. efflux of Losartan-M2 into hepatic vein
   Losartan-M2 [cytosol] ⇌ Losartan-M2 [extracellular]
   Evidence: PMID 9918907, 16029066, 9518174, 1352222

359. efflux of Losartan-M4 (glucuronide derivative) into hepatic vein
   Losartan-M4 (glucuronide derivative) [cytosol] ⇌ Losartan-M4 (glucuronide derivative) [extracellular]
   Evidence: PMID 9918907, 16029066, 9518174, 1352222

360. efflux of Losartan-M5 into hepatic vein
   Losartan-M5 [cytosol] ⇌ Losartan-M5 [extracellular]
   Evidence: PMID 9918907, 16029066, 9518174, 1352222

361. uptake of lovastatin by enterocytes
   lovastatin lactone form [extracellular] ⇌ lovastatin lactone form [cytosol]
   Evidence: PMID 16714062

362. conversion of pro-durg lovastatin to active hydroxyacid form in hepatocytes, EC 3.1.1.2
   H2O + lovastatin lactone form → H+ + lovastatin-hydroxyacid form  (cytosol)
   Genes: ENSSSAG00000013929 or ENSSSAG00000020316 or ENSSSAG00000034707 or ENSSSAG00000047465 or LOC106605980
   Evidence: PMID 9929499, 15772423, 1929403

363. reconversion of open acid form to lactone form of lovastatin
   ATP + lovastatin-hydroxyacid form → AMP + PPi + lovastatin lactone form  (cytosol)
   Evidence: PMID 11560866, 7905377, 11950779

364. LVSTitr
   lovastatin lactone form [cytosol] ⇌ lovastatin lactone form [endoplasmic reticulum]

365. oxidation of lovastatin to 3-hydroxy-lovastatin in hepatocytes, EC 1.14.13.-, 1.14.14.1
   H+ + NADPH + O2 + lovastatin lactone form → H2O + NADP+ + 3''-hydroxy-lovastatin lactone form  (endoplasmic reticulum)
   Genes: ENSSSAG00000000247 or LOC106593341 or ENSSSAG00000003521 or ENSSSAG00000003527 or ENSSSAG00000003554 or ENSSSAG00000003565 or LOC106593876 or ENSSSAG00000009434 or ENSSSAG00000009907 or LOC106594163 or ENSSSAG00000054672 or ENSSSAG00000054679 or LOC106568073
   Evidence: PMID 1929403, 15998357, 11029845

366. 3HLVSTitr
   3''-hydroxy-lovastatin lactone form [endoplasmic reticulum] ⇌ 3''-hydroxy-lovastatin lactone form [cytosol]

367. conversion of 3-hydroxy-lovastatin lactone to acid form, EC 3.1.1.2
   H2O + 3''-hydroxy-lovastatin lactone form → H+ + 3''-hydroxy-lovastatin acid form  (cytosol)
   Genes: ENSSSAG00000013929 or ENSSSAG00000020316 or ENSSSAG00000034707 or ENSSSAG00000047465 or LOC106605980
   Evidence: PMID 1929403

368. release of 3-hydroxy-lovastatin acid form into bile
   ATP [cytosol] + H2O [cytosol] + 3''-hydroxy-lovastatin acid form [cytosol] → ADP [cytosol] + H+ [cytosol] + Pi [cytosol] + 3''-hydroxy-lovastatin acid form [extracellular]
   Evidence: PMID 1929403

369. oxidation of lovastatin to 6-beta-hydroxy-lovastatin in hepatocytes, EC 1.14.13.-, 1.14.14.1
   H+ + NADPH + O2 + lovastatin lactone form → H2O + NADP+ + 6'-beta-hydroxy-lovastatin lactone form  (endoplasmic reticulum)
   Genes: ENSSSAG00000000247 or LOC106593341 or ENSSSAG00000003521 or ENSSSAG00000003527 or ENSSSAG00000003554 or ENSSSAG00000003565 or LOC106593876 or ENSSSAG00000009434 or ENSSSAG00000009907 or LOC106594163 or ENSSSAG00000054672 or ENSSSAG00000054679 or LOC106568073
   Evidence: PMID 1929403, 15998357, 11029845

370. oxidation of lovastatin to 6-exomethylene-lovastatin in hepatocytes, EC 1.14.13.-, 1.14.14.1
   H+ + NADPH + O2 + lovastatin lactone form → 2 H2O + NADP+ + 6'-exomethylene-lovastatin lactone form  (endoplasmic reticulum)
   Genes: ENSSSAG00000000247 or LOC106593341 or ENSSSAG00000003521 or ENSSSAG00000003527 or ENSSSAG00000003554 or ENSSSAG00000003565 or LOC106593876 or ENSSSAG00000009434 or ENSSSAG00000009907 or LOC106594163 or ENSSSAG00000054672 or ENSSSAG00000054679 or LOC106568073
   Evidence: PMID 1929403, 15998357, 11029845

371. LVSTACIDitr
   lovastatin-hydroxyacid form [cytosol] ⇌ lovastatin-hydroxyacid form [endoplasmic reticulum]

372. hydroxylation of lovastatin-hydroxyacid form to 6-beta-hydroxy-lovastatin-acid form, EC 1.14.13.-, 1.14.14.1
   H+ + NADPH + O2 + lovastatin-hydroxyacid form → H2O + NADP+ + 6'-beta-hydroxy-lovastatin-acid form  (endoplasmic reticulum)
   Genes: ENSSSAG00000000247 or LOC106593341 or ENSSSAG00000003521 or ENSSSAG00000003527 or ENSSSAG00000003554 or ENSSSAG00000003565 or LOC106593876 or ENSSSAG00000009434 or ENSSSAG00000009907 or LOC106594163 or ENSSSAG00000054672 or ENSSSAG00000054679 or LOC106568073
   Evidence: PMID 15998357

373. hydroxylation of lovastatin-hydroxyacid form to 6-beta-hydroxy-lovastatin-acid form, EC 1.14.13.-, 1.14.14.1
   H+ + NADPH + O2 + lovastatin-hydroxyacid form → 2 H2O + NADP+ + 6'-exomethylene-lovastatin-acid form  (endoplasmic reticulum)
   Genes: ENSSSAG00000000247 or LOC106593341 or ENSSSAG00000003521 or ENSSSAG00000003527 or ENSSSAG00000003554 or ENSSSAG00000003565 or LOC106593876 or ENSSSAG00000009434 or ENSSSAG00000009907 or LOC106594163 or ENSSSAG00000054672 or ENSSSAG00000054679 or LOC106568073
   Evidence: PMID 15998357

374. uptake of midazolam by enterocytes
   Midazolam [extracellular] ⇌ Midazolam [cytosol]
   Evidence: PMID 17498391

375. MDZitr
   Midazolam [cytosol] ⇌ Midazolam [endoplasmic reticulum]

376. oxidation of midazolam to 1-OH-midazolam in hepatocytes, EC 1.14.13.-, 1.14.14.1
   H+ + NADPH + O2 + Midazolam → H2O + NADP+ + 1'-OH-midazolam  (endoplasmic reticulum)
   Genes: ENSSSAG00000000247 or LOC106593341 or ENSSSAG00000003521 or ENSSSAG00000003527 or ENSSSAG00000003554 or ENSSSAG00000003565 or LOC106593876 or ENSSSAG00000009434 or ENSSSAG00000009907 or LOC106594163 or ENSSSAG00000054672 or ENSSSAG00000054679 or LOC106568073
   Evidence: PMID 8689807, 3196361, 8185679, 18256203, 17635335

377. oxidation of 1-OH-midazolam to 1,4-Dihydroxy-midazolam in hepatocytes, EC 1.14.13.-, 1.14.14.1
   H+ + NADPH + O2 + 1'-OH-midazolam → H2O + NADP+ + 1,4-Dihydroxy-midazolam  (endoplasmic reticulum)
   Genes: ENSSSAG00000000247 or LOC106593341 or ENSSSAG00000003521 or ENSSSAG00000003527 or ENSSSAG00000003554 or ENSSSAG00000003565 or LOC106593876 or ENSSSAG00000009434 or ENSSSAG00000009907 or LOC106594163 or ENSSSAG00000054672 or ENSSSAG00000054679 or LOC106568073
   Evidence: PMID 8689807, 3196361, 8185679, 18256203, 17635335

378. 14HMDZitr
   1,4-Dihydroxy-midazolam [endoplasmic reticulum] ⇌ 1,4-Dihydroxy-midazolam [cytosol]

379. efflux of 1,4-Dihydroxy-midazolam into hepatic vein
   1,4-Dihydroxy-midazolam [cytosol] ⇌ 1,4-Dihydroxy-midazolam [extracellular]
   Evidence: PMID 18256203, 7199324

380. glucuronidation of 1-OH-midazolam in enterocytes
   UDP-glucuronate + 1'-OH-midazolam → H+ + UDP + 1'-OH-midazolam-glucuronide  (endoplasmic reticulum)
   Genes: LOC106604038 or LOC106604039 or LOC106580020 or ENSSSAG00000006443 or ENSSSAG00000006447 or LOC106567100 or ENSSSAG00000044153 or ENSSSAG00000047004 or ENSSSAG00000050642 or ugt5g2 or ud2a2 or ugt5g1 or LOC106585413 or LOC106590122 or ENSSSAG00000070626 or ENSSSAG00000071436 or ENSSSAG00000071438
   Evidence: PMID 17998299

381. 1OHMDZitr
   1'-OH-midazolam [endoplasmic reticulum] ⇌ 1'-OH-midazolam [cytosol]

382. efflux of 1-OH-midazolam into portal blood
   1'-OH-midazolam [cytosol] ⇌ 1'-OH-midazolam [extracellular]
   Evidence: PMID 17498391

383. oxidation of midazolam to 4-OH-midazolam in hepatocytes, EC 1.14.13.-, 1.14.14.1
   H+ + NADPH + O2 + Midazolam → H2O + NADP+ + 4-OH-midazolam  (endoplasmic reticulum)
   Genes: ENSSSAG00000000247 or LOC106593341 or ENSSSAG00000003521 or ENSSSAG00000003527 or ENSSSAG00000003554 or ENSSSAG00000003565 or LOC106593876 or ENSSSAG00000009434 or ENSSSAG00000009907 or LOC106594163 or ENSSSAG00000054672 or ENSSSAG00000054679 or LOC106568073
   Evidence: PMID 8689807, 3196361, 8185679, 18256203, 17635335

384. oxidation of 4-OH-midazolam to 1,4-Dihydroxy-midazolam in hepatocytes, EC 1.14.13.-, 1.14.14.1
   H+ + NADPH + O2 + 4-OH-midazolam → H2O + NADP+ + 1,4-Dihydroxy-midazolam  (endoplasmic reticulum)
   Genes: ENSSSAG00000000247 or LOC106593341 or ENSSSAG00000003521 or ENSSSAG00000003527 or ENSSSAG00000003554 or ENSSSAG00000003565 or LOC106593876 or ENSSSAG00000009434 or ENSSSAG00000009907 or LOC106594163 or ENSSSAG00000054672 or ENSSSAG00000054679 or LOC106568073
   Evidence: PMID 8689807, 3196361, 8185679, 18256203, 17635335

385. glucuronidation of 4-OH-midazolam in enterocytes
   UDP-glucuronate + 4-OH-midazolam → H+ + UDP + 4-OH-midazolam-glucuronide  (endoplasmic reticulum)
   Genes: LOC106604038 or LOC106604039 or LOC106580020 or ENSSSAG00000006443 or ENSSSAG00000006447 or LOC106567100 or ENSSSAG00000044153 or ENSSSAG00000047004 or ENSSSAG00000050642 or ugt5g2 or ud2a2 or ugt5g1 or LOC106585413 or LOC106590122 or ENSSSAG00000070626 or ENSSSAG00000071436 or ENSSSAG00000071438
   Evidence: PMID 8689807, 3196361, 8185679, 18256203, 17998299

386. 4HMDGLUCitr
   4-OH-midazolam-glucuronide [endoplasmic reticulum] ⇌ 4-OH-midazolam-glucuronide [cytosol]

387. efflux of 4-OH-midazolam-glucuronide into hepatic vein
   4-OH-midazolam-glucuronide [cytosol] ⇌ 4-OH-midazolam-glucuronide [extracellular]
   Evidence: PMID 18256203, 7199324

388. 4OHMDZitr
   4-OH-midazolam [endoplasmic reticulum] ⇌ 4-OH-midazolam [cytosol]

389. efflux of 4-OH-midazolam into hepatic vein
   4-OH-midazolam [cytosol] ⇌ 4-OH-midazolam [extracellular]
   Evidence: PMID 18256203, 7199324